MapMan bin: Cytoskeleton organisation > microtubular network > microtubule Tubulin heterodimer formation > Augmin gamma-Tubulin Ring Complex recruiting complex > component AUG1
Species: Vanilla planifolia
Database: MapMan bin assignment (PLAZA 5.0)
Identifier: 20.1.2.2.1
Parent bin: Cytoskeleton organisation > microtubular network > microtubule Tubulin heterodimer formation > Augmin gamma-Tubulin Ring Complex recruiting complex

Genes assigned to this bin (1):
- HPP92_018983
